Oxidative phosphorylation in Paracoccus halophilus

Class: Energy metabolism. Proteins placed by automatic annotation (unreviewed entries).

Member: cytochrome-c oxidase (EC 7.1.1.9). Genes: IT41_07995 (A0A099F3V2), IT41_02535 (A0A099F8J1), IT41_01340 (A0A099F9F1)
  4 Fe(II)-[cytochrome c] + O2 + 8 H(+)(in) = 4 Fe(III)-[cytochrome c] + 2 H2O + 4 H(+)(out) [RHEA:11436]
Other members. Genes: IT41_08010 (A0A099F419), IT41_01355 (A0A099F9F6)
